A KEGG organism pathway
Organism: Candidatus Paraluminiphilus aquimaris (Prokaryotes > Bacteria > other Gammaproteobacteria > Paraluminiphilus)
Projected from a reference pathway through KEGG orthologs, so not all of it need apply to this organism.

[Reaction sequence 1]
Step 1: D-Fructose 6-phosphate => D-Glucosamine 6-phosphate. L-Glutamine + D-Fructose 6-phosphate <=> L-Glutamate + D-Glucosamine 6-phosphate (R00768, EC 2.6.1.16). Catalysed by glutamine---fructose-6-phosphate transaminase (isomerizing): glmS (E0F26_02640).
Step 2: D-Glucosamine 6-phosphate <=> alpha-D-Glucosamine 1-phosphate. alpha-D-Glucosamine 1-phosphate <=> D-Glucosamine 6-phosphate (R02060, EC 5.4.2.10). Catalysed by phosphoglucosamine mutase: E0F26_00365.
Step 3: alpha-D-Glucosamine 1-phosphate => N-Acetyl-alpha-D-glucosamine 1-phosphate. Acetyl-CoA + alpha-D-Glucosamine 1-phosphate <=> CoA + N-Acetyl-alpha-D-glucosamine 1-phosphate (R05332, EC 2.3.1.157). Catalysed by bifunctional UDP-N-acetylglucosamine pyrophosphorylase / glucosamine-1-phosphate N-acetyltransferase: glmU (E0F26_02645).
Step 4: N-Acetyl-alpha-D-glucosamine 1-phosphate => UDP-N-acetyl-alpha-D-glucosamine. UTP + N-Acetyl-alpha-D-glucosamine 1-phosphate <=> Diphosphate + UDP-N-acetyl-alpha-D-glucosamine (R00416, EC 2.7.7.23). Catalysed by bifunctional UDP-N-acetylglucosamine pyrophosphorylase / glucosamine-1-phosphate N-acetyltransferase: glmU.
Step 5: UDP-N-acetyl-alpha-D-glucosamine => UDP-N-acetyl-3-(1-carboxyvinyl)-D-glucosamine. Phosphoenolpyruvate + UDP-N-acetyl-alpha-D-glucosamine <=> UDP-N-acetyl-3-(1-carboxyvinyl)-D-glucosamine + Orthophosphate (R00660, EC 2.5.1.7). Catalysed by UDP-N-acetylglucosamine 1-carboxyvinyltransferase: murA (E0F26_12155).
Step 6: UDP-N-acetyl-3-(1-carboxyvinyl)-D-glucosamine => UDP-N-acetylmuramate. UDP-N-acetylmuramate + NAD+ <=> UDP-N-acetyl-3-(1-carboxyvinyl)-D-glucosamine + NADH + H+ (R03191, EC 1.3.1.98). Catalysed by UDP-N-acetylmuramate dehydrogenase: E0F26_08705. Alternatively: UDP-N-acetylmuramate + NADP+ <=> UDP-N-acetyl-3-(1-carboxyvinyl)-D-glucosamine + NADPH + H+ (R03192, EC 1.3.1.98). Catalysed by UDP-N-acetylmuramate dehydrogenase: E0F26_08705.

[Reaction sequence 2]
Step 1: 1,6-Anhydro-N-acetyl-beta-muramate => N-Acetylmuramic acid 6-phosphate. ATP + 1,6-Anhydro-N-acetyl-beta-muramate + H2O <=> ADP + N-Acetylmuramic acid 6-phosphate (R12755, EC 2.7.1.170). Catalysed by anhydro-N-acetylmuramic acid kinase: E0F26_04175.
Step 2: N-Acetylmuramic acid 6-phosphate => N-Acetylmuramate. N-Acetylmuramic acid 6-phosphate + H2O <=> N-Acetylmuramate + Orthophosphate (R11785, EC 3.1.3.105). Catalysed by N-acetyl-D-muramate 6-phosphate phosphatase: E0F26_06320.
Step 3: N-Acetylmuramate => N-Acetylmuramic acid alpha-1-phosphate. N-Acetylmuramate + ATP <=> N-Acetylmuramic acid alpha-1-phosphate + ADP (R11024, EC 2.7.1.221). Catalysed by N-acetylmuramate 1-kinase: E0F26_04015.
Step 4: N-Acetylmuramic acid alpha-1-phosphate => UDP-N-acetylmuramate. N-Acetylmuramic acid alpha-1-phosphate + UTP <=> UDP-N-acetylmuramate + Diphosphate (R11025, EC 2.7.7.99). Catalysed by N-acetyl-alpha-D-muramate 1-phosphate uridylyltransferase: E0F26_04020.

[Reaction sequence 3]
Step 1: D-Fructose 6-phosphate <=> D-Mannose 6-phosphate. D-Mannose 6-phosphate <=> D-Fructose 6-phosphate (R00772, EC 5.3.1.8). Catalysed by mannose-1-phosphate guanylyltransferase / mannose-6-phosphate isomerase: E0F26_04940.
Step 2: D-Mannose 6-phosphate <=> D-Mannose 1-phosphate (R01818, EC 5.4.2.8). Catalysed by phosphomannomutase: E0F26_04950.
Step 3: D-Mannose 1-phosphate <=> GDP-mannose. GTP + D-Mannose 1-phosphate <=> Diphosphate + GDP-mannose (R00885, EC 2.7.7.13). Catalysed by mannose-1-phosphate guanylyltransferase / mannose-6-phosphate isomerase: E0F26_04940.

[Reaction sequence 4]
Step 1: alpha-D-Galactose => alpha-D-Galactose 1-phosphate. ATP + alpha-D-Galactose <=> ADP + alpha-D-Galactose 1-phosphate (R01092, EC 2.7.1.6). Catalysed by galactokinase: E0F26_01445.
Step 2: alpha-D-Galactose 1-phosphate <=> UDP-alpha-D-galactose. UDP-glucose + alpha-D-Galactose 1-phosphate <=> D-Glucose 1-phosphate + UDP-alpha-D-galactose (R00955, EC 2.7.7.12). Catalysed by UDPglucose--hexose-1-phosphate uridylyltransferase: E0F26_01455.

[Reaction sequence 5 (genes listed for only part of it)]
Step 1: alpha-D-Glucose => alpha-D-Glucose 6-phosphate. ATP + alpha-D-Glucose <=> ADP + alpha-D-Glucose 6-phosphate (R01786, EC 2.7.1.2). Catalysed by glucokinase: glk (E0F26_05565).
Step 2: alpha-D-Glucose 6-phosphate <=> D-Glucose 1-phosphate. Reaction R00959. No gene is listed for this step.
Step 3: D-Glucose 1-phosphate <=> UDP-glucose. UTP + D-Glucose 1-phosphate <=> Diphosphate + UDP-glucose (R00289, EC 2.7.7.9). Catalysed by UTP--glucose-1-phosphate uridylyltransferase: galU (E0F26_04945).

[Further reactions]
UDP-glucose => UDP-glucuronate. UDP-glucose + H2O + 2 NAD+ <=> UDP-glucuronate + 2 NADH + 2 H+ (R00286, EC 1.1.1.22). Catalysed by UDPglucose 6-dehydrogenase: E0F26_04545.
UDP-glucose <=> UDP-alpha-D-galactose (R00291, EC 5.1.3.2). Catalysed by UDP-glucose 4-epimerase: galE (E0F26_05815).
N-Acetyl-D-glucosamine => N-Acetyl-alpha-D-glucosamine 1-phosphate. N-Acetyl-D-glucosamine + ATP <=> N-Acetyl-alpha-D-glucosamine 1-phosphate + ADP (R08968, EC 2.7.1.162, 2.7.1.-). Catalysed by N-acetylmuramate 1-kinase: E0F26_04015.
Chitobiose => N-Acetyl-D-glucosamine. Chitobiose + H2O <=> 2 N-Acetyl-D-glucosamine (R00022, EC 3.2.1.52). Catalysed by beta-N-acetylhexosaminidase: nagZ (E0F26_04190).
alpha-D-Glucose 6-phosphate <=> beta-D-Fructose 6-phosphate (R02740, EC 5.3.1.9). Catalysed by glucose-6-phosphate isomerase: E0F26_04965.
alpha-D-Glucose 6-phosphate <=> D-Fructose 6-phosphate (R13199, EC 5.3.1.9). Catalysed by glucose-6-phosphate isomerase: E0F26_04965.
D-Fructose => D-Fructose 6-phosphate. ATP + D-Fructose <=> ADP + D-Fructose 6-phosphate (R00760, EC 2.7.1.4). Catalysed by fructokinase: E0F26_05575.

Name of this pathway: Amino sugar and nucleotide sugar metabolism - Candidatus Paraluminiphilus aquimaris
KEGG pathway paqm00520
Class: Metabolism > Glycan biosynthesis and metabolism

[Modules complete in this genome]
UDP-Gal biosynthesis, Gal => UDP-Gal (M00554)
UDP-GlcNAc biosynthesis, prokaryotes, Fru-6P => UDP-GlcNAc (M00909)
UDP-MurNAc biosynthesis, Fru-6P => UDP-MurNAc (M00995)
UDP-MurNAc biosynthesis, anhMurNAc => UDP-MurNAc (M00996)
GDP-Man biosynthesis, Fru-6P => GDP-Man (M01000)
